Glycerophospholipid metabolism in Desulfovibrio vulgaris str Miyazaki F
Subsystem of EMBL GEMs Desulfovibrio vulgaris str Miyazaki F, a genome-scale metabolic model of Desulfovibrio vulgaris str Miyazaki F. It holds 132 reactions and 16 genes.
The model file names no subsystems; reactions are grouped by the subsystem or pathway that their identifiers have in BiGG, VMH, KEGG or MetaCyc, so a group may be only a fragment of its pathway.

- Dodecanoyl-ACP (n-C12:0ACP) + H+ + Phosphate -> Acyl carrier protein + Dodecanoly-phosphate (n-C12:0) in the cytosol. Acyl-(acyl carrier protein):phosphate acyltransferase (C12:0), encoded by WP_015946719.1.
- Dodecanoly-phosphate (n-C12:0) + Glycerol 3-phosphate -> 1-dodecanoyl-sn-glycerol 3-phosphate + H+ + Phosphate in the cytosol. Acyl-phosphate:glycerol-3-phosphate acyltransferase (C12:0), encoded by WP_041728584.1.
- 1-dodecanoyl-sn-glycerol 3-phosphate + Dodecanoyl-ACP (n-C12:0ACP) -> Acyl carrier protein + 1,2-didodecanoyl-sn-glycerol 3-phosphate in the cytosol. 1-tetradecanoyl-sn-glycerol 3-phosphate O-acyltransferase (n-C12:0) (EC 2.3.1.51), encoded by WP_012611488.1.
- CTP + H+ + 1,2-didodecanoyl-sn-glycerol 3-phosphate -> CDP-1,2-didodecanoylglycerol + Diphosphate in the cytosol. CDP-diacylglycerol synthetase (n-C12:0) (EC 2.7.7.41), encoded by WP_015946139.1 or WP_015946537.1.
- CDP-1,2-didodecanoylglycerol + Glycerol 3-phosphate -> CMP + H+ + Phosphatidylglycerophosphate (didodecanoyl, n-C12:0) in the cytosol. Phosphatidylglycerol synthase (n-C12:0) (EC 2.7.8.5), encoded by WP_041727818.1.
- H2O + Phosphatidylglycerophosphate (didodecanoyl, n-C12:0) -> Phosphatidylglycerol (didodecanoyl, n-C12:0) + Phosphate in the cytosol. Phosphatidylglycerol phosphate phosphatase (n-C14:0) (EC 3.1.3.27), encoded by WP_015946215.1.
- CDP-1,2-didodecanoylglycerol + L-Serine -> CMP + H+ + Phosphatidylserine (didodecanoyl, n-C12:0) in the cytosol. Phosphatidylserine syntase (n-C12:0) (EC 2.7.8.8), encoded by WP_012612909.1.
- H+ + Phosphatidylserine (didodecanoyl, n-C12:0) -> CO2 + Phosphatidylethanolamine (didodecanoyl, n-C12:0) in the cytosol. Phosphatidylserine decarboxylase (n-C12:0) (EC 4.1.1.65), encoded by WP_012612908.1.
- Dodecanoly-phosphate (n-C12:0) + H2O -> Dodecanoate (n-C12:0) + 2 H+ + Phosphate in the cytosol. Acylphosphatase (C12:0), encoded by WP_015946702.1.
- H+ + Myristoyl-ACP (n-C14:0ACP) + Phosphate -> Acyl carrier protein + Tetradecanoyl-phosphate (n-C14:0) in the cytosol. Acyl-(acyl carrier protein):phosphate acyltransferase (C14:0), encoded by WP_015946719.1.
- Glycerol 3-phosphate + Tetradecanoyl-phosphate (n-C14:0) -> 1-tetradecanoyl-sn-glycerol 3-phosphate + H+ + Phosphate in the cytosol. Acyl-phosphate:glycerol-3-phosphate acyltransferase (C14:0), encoded by WP_041728584.1.
- 1-tetradecanoyl-sn-glycerol 3-phosphate + Myristoyl-ACP (n-C14:0ACP) -> Acyl carrier protein + 1,2-ditetradecanoyl-sn-glycerol 3-phosphate in the cytosol. 1-tetradecanoyl-sn-glycerol 3-phosphate O-acyltransferase (n-C14:0) (EC 2.3.1.51), encoded by WP_012611488.1.
- CTP + H+ + 1,2-ditetradecanoyl-sn-glycerol 3-phosphate -> CDP-1,2-ditetradecanoylglycerol + Diphosphate in the cytosol. CDP-diacylglycerol synthetase (n-C14:0) (EC 2.7.7.41), encoded by WP_015946139.1.
- CDP-1,2-ditetradecanoylglycerol + Glycerol 3-phosphate -> CMP + H+ + Phosphatidylglycerophosphate (ditetradecanoyl, n-C14:0) in the cytosol. Phosphatidylglycerol synthase (n-C14:0), encoded by WP_041727818.1.
- H2O + Phosphatidylglycerophosphate (ditetradecanoyl, n-C14:0) -> Phosphatidylglycerol (ditetradecanoyl, n-C14:0) + Phosphate in the cytosol. Phosphatidylglycerol phosphate phosphatase (n-C14:0), encoded by WP_015946215.1.
- CDP-1,2-ditetradecanoylglycerol + L-Serine -> CMP + H+ + Phosphatidylserine (ditetradecanoyl, n-C14:0) in the cytosol. Phosphatidylserine syntase (n-C14:0), encoded by WP_012612909.1.
- H+ + Phosphatidylserine (ditetradecanoyl, n-C14:0) -> CO2 + Phosphatidylethanolamine (ditetradecanoyl, n-C14:0) in the cytosol. Phosphatidylserine decarboxylase (n-C14:0), encoded by WP_012612908.1.
- H2O + 1,2-ditetradecanoyl-sn-glycerol 3-phosphate -> 1,2-Diacyl-sn-glycerol (ditetradecanoyl, n-C14:0) + Phosphate in the cytosol. Phosphatidate phosphatase (n-C14:0), no gene assigned.
- 1,2-Diacyl-sn-glycerol (ditetradecanoyl, n-C14:0) + ATP -> ADP + H+ + 1,2-ditetradecanoyl-sn-glycerol 3-phosphate in the cytosol. Diacylglycerol kinase (n-C14:0), encoded by WP_012613332.1.
- H2O + Tetradecanoyl-phosphate (n-C14:0) -> 2 H+ + Phosphate + Tetradecanoate (n-C14:0) in the cytosol. Acylphosphatase (C14:0), encoded by WP_015946702.1.
- H+ + Phosphate + Cis-tetradec-7-enoyl-[acyl-carrier protein] (n-C14:1) -> Acyl carrier protein + Tetradecanoyl-phosphate (n-C14:1) in the cytosol. Acyl-(acyl carrier protein):phosphate acyltransferase (C14:1), encoded by WP_015946719.1.
- Glycerol 3-phosphate + Tetradecanoyl-phosphate (n-C14:1) -> 1-tetradec-7-enoyl-sn-glycerol 3-phosphate + H+ + Phosphate in the cytosol. Acyl-phosphate:glycerol-3-phosphate acyltransferase (C14:1), encoded by WP_041728584.1.
- 1-tetradec-7-enoyl-sn-glycerol 3-phosphate + Cis-tetradec-7-enoyl-[acyl-carrier protein] (n-C14:1) -> Acyl carrier protein + 1,2-ditetradec-7-enoyl-sn-glycerol 3-phosphate in the cytosol. 1-tetradec-7-enoyl-sn-glycerol 3-phosphate O-acyltransferase (n-C14:1) (EC 2.3.1.51), encoded by WP_012611488.1.
- CTP + H+ + 1,2-ditetradec-7-enoyl-sn-glycerol 3-phosphate -> CDP-1,2-ditetradec-7-enoylglycerol + Diphosphate in the cytosol. CDP-diacylglycerol synthetase (n-C14:1) (EC 2.7.7.41), no gene assigned.
- CDP-1,2-ditetradec-7-enoylglycerol + Glycerol 3-phosphate -> CMP + H+ + Phosphatidylglycerophosphate (ditetradec-7-enoyl, n-C14:1) in the cytosol. Phosphatidylglycerol synthase (n-C14:1), encoded by WP_041727818.1.
- H2O + Phosphatidylglycerophosphate (ditetradec-7-enoyl, n-C14:1) -> Phosphatidylglycerol (ditetradec-7-enoyl, n-C14:1) + Phosphate in the cytosol. Phosphatidylglycerol phosphate phosphatase (n-C14:1), encoded by WP_015946215.1.
- CDP-1,2-ditetradec-7-enoylglycerol + L-Serine -> CMP + H+ + Phosphatidylserine (ditetradec-7-enoyl, n-C14:1) in the cytosol. Phosphatidylserine syntase (n-C14:1), encoded by WP_012612909.1.
- H+ + Phosphatidylserine (ditetradec-7-enoyl, n-C14:1) -> CO2 + Phosphatidylethanolamine (ditetradec-7-enoyl, n-C14:1) in the cytosol. Phosphatidylserine decarboxylase (n-C14:1), encoded by WP_012612908.1.
- H2O + Tetradecanoyl-phosphate (n-C14:1) -> 2 H+ + Phosphate + Tetradecenoate (n-C14:1) in the cytosol. Acylphosphatase (C14:1), encoded by WP_015946702.1.
- H+ + Palmitoyl-ACP (n-C16:0ACP) + Phosphate -> Acyl carrier protein + Hexadecanoyl-phosphate (n-C16:0) in the cytosol. Acyl-(acyl carrier protein):phosphate acyltransferase (C16:0), encoded by WP_015946719.1.
- Glycerol 3-phosphate + Hexadecanoyl-phosphate (n-C16:0) -> 1-hexadecanoyl-sn-glycerol 3-phosphate + H+ + Phosphate in the cytosol. Acyl-phosphate:glycerol-3-phosphate acyltransferase (C16:0), encoded by WP_041728584.1.
- 1-hexadecanoyl-sn-glycerol 3-phosphate + Palmitoyl-ACP (n-C16:0ACP) -> Acyl carrier protein + 1,2-dihexadecanoyl-sn-glycerol 3-phosphate in the cytosol. 1-hexadecanoyl-sn-glycerol 3-phosphate O-acyltransferase (n-C16:0) (EC 2.3.1.51), encoded by WP_012611488.1.
- CTP + H+ + 1,2-dihexadecanoyl-sn-glycerol 3-phosphate -> CDP-1,2-dihexadecanoylglycerol + Diphosphate in the cytosol. CDP-diacylglycerol synthetase (n-C16:0) (EC 2.7.7.41), encoded by WP_015946139.1 or WP_015946537.1.
- CDP-1,2-dihexadecanoylglycerol + Glycerol 3-phosphate -> CMP + H+ + Phosphatidylglycerophosphate (dihexadecanoyl, n-C16:0) in the cytosol. Phosphatidylglycerol synthase (n-C16:0) (EC 2.7.8.5), encoded by WP_041727818.1.
- H2O + Phosphatidylglycerophosphate (dihexadecanoyl, n-C16:0) -> Phosphatidylglycerol (dihexadecanoyl, n-C16:0) + Phosphate in the cytosol. Phosphatidylglycerol phosphate phosphatase (n-C16:0) (EC 3.1.3.27), encoded by WP_015946215.1.
- CDP-1,2-dihexadecanoylglycerol + L-Serine -> CMP + H+ + Phosphatidylserine (dihexadecanoyl, n-C16:0) in the cytosol. Phosphatidylserine syntase (n-C16:0) (EC 2.7.8.8), encoded by WP_012612909.1.
- H+ + Phosphatidylserine (dihexadecanoyl, n-C16:0) -> CO2 + Phosphatidylethanolamine (dihexadecanoyl, n-C16:0) in the cytosol. Phosphatidylserine decarboxylase (n-C16:0) (EC 4.1.1.65), encoded by WP_012612908.1.
- H2O + 1,2-dihexadecanoyl-sn-glycerol 3-phosphate -> 1,2-Diacyl-sn-glycerol (dihexadecanoyl, n-C16:0) + Phosphate in the cytosol. Phosphatidate phosphatase (n-C16:0) (EC 3.1.3.4), no gene assigned.
- 1,2-Diacyl-sn-glycerol (dihexadecanoyl, n-C16:0) + ATP -> ADP + H+ + 1,2-dihexadecanoyl-sn-glycerol 3-phosphate in the cytosol. Diacylglycerol kinase (n-C16:0) (EC 2.7.1.107), encoded by WP_012613332.1.
- H2O + Hexadecanoyl-phosphate (n-C16:0) -> 2 H+ + Hexadecanoate (n-C16:0) + Phosphate in the cytosol. Acylphosphatase (C16:0), encoded by WP_015946702.1.
- 2-Acyl-sn-glycero-3-phosphoethanolamine (n-C16:0) + ATP + Hexadecanoate (n-C16:0) -> AMP + Phosphatidylethanolamine (dihexadecanoyl, n-C16:0) + Diphosphate in the cytosol. 2-acyl-glycerophospho-ethanolamine acyltransferase (n-C16:0) (EC 2.3.1.40), encoded by WP_012613352.1.
- H+ + Cis-hexadec-9-enoyl-[acyl-carrier protein] (n-C16:1) + Phosphate -> Acyl carrier protein + Hexadecanoyl-phosphate (n-C16:1) in the cytosol. Acyl-(acyl carrier protein):phosphate acyltransferase (C16:1), encoded by WP_015946719.1.
- Glycerol 3-phosphate + Hexadecanoyl-phosphate (n-C16:1) -> 1-hexadec-9-enoyl-sn-glycerol 3-phosphate + H+ + Phosphate in the cytosol. Acyl-phosphate:glycerol-3-phosphate acyltransferase (C16:1), encoded by WP_041728584.1.
- 1-hexadec-9-enoyl-sn-glycerol 3-phosphate + Cis-hexadec-9-enoyl-[acyl-carrier protein] (n-C16:1) -> Acyl carrier protein + 1,2-dihexadec-9-enoyl-sn-glycerol 3-phosphate in the cytosol. 1-hexadec-7-enoyl-sn-glycerol 3-phosphate O-acyltransferase (n-C16:1) (EC 2.3.1.51), encoded by WP_012611488.1.
- CTP + H+ + 1,2-dihexadec-9-enoyl-sn-glycerol 3-phosphate -> CDP-1,2-dihexadec-9-enoylglycerol + Diphosphate in the cytosol. CDP-diacylglycerol synthetase (n-C16:1) (EC 2.7.7.41), encoded by WP_015946139.1 or WP_015946537.1.
- CDP-1,2-dihexadec-9-enoylglycerol + Glycerol 3-phosphate -> CMP + H+ + Phosphatidylglycerophosphate (dihexadec-9-enoyl, n-C16:1) in the cytosol. Phosphatidylglycerol synthase (n-C16:1) (EC 2.7.8.5), encoded by WP_041727818.1.
- H2O + Phosphatidylglycerophosphate (dihexadec-9-enoyl, n-C16:1) -> Phosphatidylglycerol (dihexadec-9-enoyl, n-C16:1) + Phosphate in the cytosol. Phosphatidylglycerol phosphate phosphatase (n-C16:1) (EC 3.1.3.27), encoded by WP_015946215.1.
- CDP-1,2-dihexadec-9-enoylglycerol + L-Serine -> CMP + H+ + Phosphatidylserine (dihexadec-9-enoyl, n-C16:1) in the cytosol. Phosphatidylserine syntase (n-C16:1) (EC 2.7.8.8), encoded by WP_012612909.1.
- H+ + Phosphatidylserine (dihexadec-9-enoyl, n-C16:1) -> CO2 + Phosphatidylethanolamine (dihexadec-9enoyl, n-C16:1) in the cytosol. Phosphatidylserine decarboxylase (n-C16:1) (EC 4.1.1.65), encoded by WP_012612908.1.
- H2O + Hexadecanoyl-phosphate (n-C16:1) -> 2 H+ + Hexadecenoate (n-C16:1) + Phosphate in the cytosol. Acylphosphatase (C16:1), encoded by WP_015946702.1.
- H+ + Octadecanoyl-ACP (n-C18:0ACP) + Phosphate -> Acyl carrier protein + Octadecanoyl-phosphate (n-C18:0) in the cytosol. Acyl-(acyl carrier protein):phosphate acyltransferase (C18:0), encoded by WP_015946719.1.
- Glycerol 3-phosphate + Octadecanoyl-phosphate (n-C18:0) -> 1-octadecanoyl-sn-glycerol 3-phosphate + H+ + Phosphate in the cytosol. Acyl-phosphate:glycerol-3-phosphate acyltransferase (C18:0), encoded by WP_041728584.1.
- 1-octadecanoyl-sn-glycerol 3-phosphate + Octadecanoyl-ACP (n-C18:0ACP) -> Acyl carrier protein + 1,2-dioctadecanoyl-sn-glycerol 3-phosphate in the cytosol. 1-octadecanoyl-sn-glycerol 3-phosphate O-acyltransferase (n-C18:0) (EC 2.3.1.51), encoded by WP_012611488.1.
- CTP + H+ + 1,2-dioctadecanoyl-sn-glycerol 3-phosphate -> CDP-1,2-dioctadecanoylglycerol + Diphosphate in the cytosol. CDP-diacylglycerol synthetase (n-C18:0) (EC 2.7.7.41), encoded by WP_015946139.1 or WP_015946537.1.
- CDP-1,2-dioctadecanoylglycerol + Glycerol 3-phosphate -> CMP + H+ + Phosphatidylglycerophosphate (dioctadecanoyl, n-C18:0) in the cytosol. Phosphatidylglycerol synthase (n-C18:0) (EC 2.7.8.5), encoded by WP_041727818.1.
- H2O + Phosphatidylglycerophosphate (dioctadecanoyl, n-C18:0) -> Phosphatidylglycerol (dioctadecanoyl, n-C18:0) + Phosphate in the cytosol. Phosphatidylglycerol phosphate phosphatase (n-C18:0) (EC 3.1.3.27), encoded by WP_015946215.1.
- CDP-1,2-dioctadecanoylglycerol + L-Serine -> CMP + H+ + Phosphatidylserine (dioctadecanoyl, n-C18:0) in the cytosol. Phosphatidylserine syntase (n-C18:0) (EC 2.7.8.8), encoded by WP_012612909.1.
- H+ + Phosphatidylserine (dioctadecanoyl, n-C18:0) -> CO2 + Phosphatidylethanolamine (dioctadecanoyl, n-C18:0) in the cytosol. Phosphatidylserine decarboxylase (n-C18:0) (EC 4.1.1.65), encoded by WP_012612908.1.
- H2O + 1,2-dioctadecanoyl-sn-glycerol 3-phosphate -> 1,2-Diacyl-sn-glycerol (dioctadecanoyl, n-C18:0) + Phosphate in the cytosol. Phosphatidate phosphatase (n-C18:0), no gene assigned.
- 1,2-Diacyl-sn-glycerol (dioctadecanoyl, n-C18:0) + ATP -> ADP + H+ + 1,2-dioctadecanoyl-sn-glycerol 3-phosphate in the cytosol. Diacylglycerol kinase (n-C18:0), encoded by WP_012613332.1.
- H2O + Octadecanoyl-phosphate (n-C18:0) -> 2 H+ + Octadecanoate (n-C18:0) + Phosphate in the cytosol. Acylphosphatase (C18:0), encoded by WP_015946702.1.
- 2-Acyl-sn-glycero-3-phosphoethanolamine (n-C18:0) + ATP + Octadecanoate (n-C18:0) -> AMP + Phosphatidylethanolamine (dioctadecanoyl, n-C18:0) + Diphosphate in the cytosol. 2-acyl-glycerophospho-ethanolamine acyltransferase (n-C18:0) (EC 2.3.1.40), encoded by WP_012613352.1.
- H+ + Cis-octadec-11-enoyl-[acyl-carrier protein] (n-C18:1) + Phosphate -> Acyl carrier protein + Octadecanoyl-phosphate (n-C18:1) in the cytosol. Acyl-(acyl carrier protein):phosphate acyltransferase (C18:1), encoded by WP_015946719.1.
- Glycerol 3-phosphate + Octadecanoyl-phosphate (n-C18:1) -> 1-octadec-11-enoyl-sn-glycerol 3-phosphate + H+ + Phosphate in the cytosol. Acyl-phosphate:glycerol-3-phosphate acyltransferase (C18:1), encoded by WP_041728584.1.
- 1-octadec-11-enoyl-sn-glycerol 3-phosphate + Cis-octadec-11-enoyl-[acyl-carrier protein] (n-C18:1) -> Acyl carrier protein + 1,2-dioctadec-11-enoyl-sn-glycerol 3-phosphate in the cytosol. 1-octadec-7-enoyl-sn-glycerol 3-phosphate O-acyltransferase (n-C18:1) (EC 2.3.1.51), encoded by WP_012611488.1.
- CTP + H+ + 1,2-dioctadec-11-enoyl-sn-glycerol 3-phosphate -> CDP-1,2-dioctadec-11-enoylglycerol + Diphosphate in the cytosol. CDP-diacylglycerol synthetase (n-C18:1) (EC 2.7.7.41), encoded by WP_015946139.1 or WP_015946537.1.
- CDP-1,2-dioctadec-11-enoylglycerol + Glycerol 3-phosphate -> CMP + H+ + Phosphatidylglycerophosphate (dioctadec-11-enoyl, n-C18:1) in the cytosol. Phosphatidylglycerol synthase (n-C18:1) (EC 2.7.8.5), encoded by WP_041727818.1.
- H2O + Phosphatidylglycerophosphate (dioctadec-11-enoyl, n-C18:1) -> Phosphatidylglycerol (dioctadec-11-enoyl, n-C18:1) + Phosphate in the cytosol. Phosphatidylglycerol phosphate phosphatase (n-C18:1) (EC 3.1.3.27), encoded by WP_015946215.1.
- CDP-1,2-dioctadec-11-enoylglycerol + L-Serine -> CMP + H+ + Phosphatidylserine (dioctadec-11-enoyl, n-C18:1) in the cytosol. Phosphatidylserine syntase (n-C18:1) (EC 2.7.8.8), encoded by WP_012612909.1.
- H+ + Phosphatidylserine (dioctadec-11-enoyl, n-C18:1) -> CO2 + Phosphatidylethanolamine (dioctadec-11-enoyl, n-C18:1) in the cytosol. Phosphatidylserine decarboxylase (n-C18:1) (EC 4.1.1.65), encoded by WP_012612908.1.
- H2O + Octadecanoyl-phosphate (n-C18:1) -> 2 H+ + Octadecenoate (n-C18:1) + Phosphate in the cytosol. Acylphosphatase (C18:1), encoded by WP_015946702.1.
- 1,2-Diacyl-sn-glycerol (didodecanoyl, n-C12:0) + ATP -> ADP + H+ + 1,2-didodecanoyl-sn-glycerol 3-phosphate in the cytosol. Diacylglycerol kinase (n-C12:0), encoded by WP_012613332.1.
- 1,2-Diacyl-sn-glycerol (ditetradec-7-enoyl, n-C14:1) + ATP -> ADP + H+ + 1,2-ditetradec-7-enoyl-sn-glycerol 3-phosphate in the cytosol. Diacylglycerol kinase (n-C14:1), encoded by WP_012613332.1.
- 1,2-Diacyl-sn-glycerol (dihexadec-9-enoyl, n-C16:1) + ATP -> ADP + H+ + 1,2-dihexadec-9-enoyl-sn-glycerol 3-phosphate in the cytosol. Diacylglycerol kinase (n-C16:1), encoded by WP_012613332.1.
- 1,2-Diacyl-sn-glycerol (dioctadec-11-enoyl, n-C18:1) + ATP -> ADP + H+ + 1,2-dioctadec-11-enoyl-sn-glycerol 3-phosphate in the cytosol. Diacylglycerol kinase (n-C18:1), encoded by WP_012613332.1.
- Sn-Glycero-3-phosphoethanolamine + H2O -> Ethanolamine + Glycerol 3-phosphate + H+ in the cytosol. Glycerophosphodiester phosphodiesterase (Glycerophosphoethanolamine) (EC 3.1.4.46), encoded by WP_015946592.1.
- Glycerophosphoglycerol + H2O -> Glycerol + Glycerol 3-phosphate + H+ in the cytosol. Glycerophosphodiester phosphodiesterase (Glycerophosphoglycerol) (EC 3.1.4.46), encoded by WP_015946592.1.
- H2O + Phosphatidylglycerophosphate (didodecanoyl, n-C12:0) -> Phosphatidylglycerol (didodecanoyl, n-C12:0) + Phosphate in the periplasm. Phosphatidylglycerol phosphate phosphatase (periplasm, n-C14:0) (EC 3.1.3.27), encoded by WP_015946215.1.
- 2 Phosphatidylglycerol (didodecanoyl, n-C12:0) <-> Cardiolipin (tetradodecanoyl, n-C12:0) + Glycerol in the periplasm. Cardiolipin synthase (periplasmic, n-C12:0), encoded by WP_041728397.1.
- Cardiolipin (tetradodecanoyl, n-C12:0) + H2O -> H+ + 1,2-didodecanoyl-sn-glycerol 3-phosphate + Phosphatidylglycerol (didodecanoyl, n-C12:0) in the periplasm. Cardiolipin hydrolase (periplasm, n-C12:0), no gene assigned.
- H2O + 1,2-didodecanoyl-sn-glycerol 3-phosphate -> 1,2-Diacyl-sn-glycerol (didodecanoyl, n-C12:0) + Phosphate in the periplasm. Phosphatidate phosphatase (periplasmic, n-C12:0), no gene assigned.
- H2O + 1,2-didodecanoyl-sn-glycerol 3-phosphate -> 1-dodecanoyl-sn-glycerol 3-phosphate + Dodecanoate (n-C12:0) + H+ in the periplasm. Phospholipase A2 (phosphatidate, n-C12:0) (periplasm) (EC 3.1.1.4), no gene assigned.
- 1-dodecanoyl-sn-glycerol 3-phosphate + H2O -> Dodecanoate (n-C12:0) + Glycerol 3-phosphate + H+ in the periplasm. Lysophospholipase L1 (2-acylglycerophosphotidate, n-C12:0) (periplasm) (EC 3.1.1.5), encoded by WP_012611418.1 or WP_012613329.1.
- 2 Phosphatidylglycerol (ditetradecanoyl, n-C14:0) <-> Cardiolipin (tetratetradecanoyl, n-C14:0) + Glycerol in the periplasm. Cardiolipin synthase (periplasmic, n-C14:0), encoded by WP_041728397.1.
- Cardiolipin (tetratetradecanoyl, n-C14:0) + H2O -> H+ + 1,2-ditetradecanoyl-sn-glycerol 3-phosphate + Phosphatidylglycerol (ditetradecanoyl, n-C14:0) in the periplasm. Cardiolipin hydrolase (periplasm, n-C14:0), no gene assigned.
- H2O + 1,2-ditetradecanoyl-sn-glycerol 3-phosphate -> 1-tetradecanoyl-sn-glycerol 3-phosphate + H+ + Tetradecanoate (n-C14:0) in the periplasm. Phospholipase A2 (phosphatidate, n-C14:0) (periplasm) (EC 3.1.1.4), no gene assigned.
- 1-tetradecanoyl-sn-glycerol 3-phosphate + H2O -> Glycerol 3-phosphate + H+ + Tetradecanoate (n-C14:0) in the periplasm. Lysophospholipase L1 (2-acylglycerophosphotidate, n-C14:0) (periplasm) (EC 3.1.1.5), encoded by WP_012611418.1 or WP_012613329.1.
- H2O + Phosphatidylglycerol (ditetradecanoyl, n-C14:0) -> 1-Acyl-sn-glycero-3-phosphoglycerol (n-C14:0) + H+ + Tetradecanoate (n-C14:0) in the periplasm. Phospholipase A2 (phosphatidylglycerol, n-C14:0) (periplasm), no gene assigned.
- 1-Acyl-sn-glycero-3-phosphoglycerol (n-C14:0) + H2O -> Glycerophosphoglycerol + H+ + Tetradecanoate (n-C14:0) in the periplasm. Lysophospholipase L1 (2-acylglycerophosphoglycerol, n-C14:0) (periplasm), encoded by WP_012611418.1 or WP_012613329.1.
- 2 Phosphatidylglycerol (ditetradec-7-enoyl, n-C14:1) <-> Cardiolipin (tetratetradec-7-enoyl, n-C14:1) + Glycerol in the periplasm. Cardiolipin synthase (periplasmic, n-C14:1), encoded by WP_041728397.1.
- Cardiolipin (tetratetradec-7-enoyl, n-C14:1) + H2O -> H+ + 1,2-ditetradec-7-enoyl-sn-glycerol 3-phosphate + Phosphatidylglycerol (ditetradec-7-enoyl, n-C14:1) in the periplasm. Cardiolipin hydrolase (periplasm, n-C14:1), no gene assigned.
- H2O + 1,2-ditetradec-7-enoyl-sn-glycerol 3-phosphate -> 1,2-Diacyl-sn-glycerol (ditetradec-7-enoyl, n-C14:1) + Phosphate in the periplasm. Phosphatidate phosphatase (periplasmic, n-C14:1), no gene assigned.
- H2O + 1,2-ditetradec-7-enoyl-sn-glycerol 3-phosphate -> 1-tetradec-7-enoyl-sn-glycerol 3-phosphate + H+ + Tetradecenoate (n-C14:1) in the periplasm. Phospholipase A2 (phosphatidate, n-C14:1) (periplasm) (EC 3.1.1.4), no gene assigned.
- 1-tetradec-7-enoyl-sn-glycerol 3-phosphate + H2O -> Glycerol 3-phosphate + H+ + Tetradecenoate (n-C14:1) in the periplasm. Lysophospholipase L1 (2-acylglycerophosphotidate, n-C14:1) (periplasm) (EC 3.1.1.5), encoded by WP_012611418.1 or WP_012613329.1.
- 2 Phosphatidylglycerol (dihexadecanoyl, n-C16:0) <-> Cardiolipin (tetrahexadecanoyl, n-C16:0) + Glycerol in the periplasm. Cardiolipin synthase (periplasmic, n-C16:0), encoded by WP_041728397.1.
- Cardiolipin (tetrahexadecanoyl, n-C16:0) + H2O -> H+ + 1,2-dihexadecanoyl-sn-glycerol 3-phosphate + Phosphatidylglycerol (dihexadecanoyl, n-C16:0) in the periplasm. Cardiolipin hydrolase (periplasm, n-C16:0), no gene assigned.
- H2O + 1,2-dihexadecanoyl-sn-glycerol 3-phosphate -> 1-hexadecanoyl-sn-glycerol 3-phosphate + H+ + Hexadecanoate (n-C16:0) in the periplasm. Phospholipase A2 (phosphatidate, n-C16:0) (periplasm) (EC 3.1.1.4), no gene assigned.
- 1-hexadecanoyl-sn-glycerol 3-phosphate + H2O -> Glycerol 3-phosphate + H+ + Hexadecanoate (n-C16:0) in the periplasm. Lysophospholipase L1 (2-acylglycerophosphotidate, n-C16:0) (periplasm) (EC 3.1.1.5), encoded by WP_012611418.1 or WP_012613329.1.
- 2 Phosphatidylglycerol (dihexadec-9-enoyl, n-C16:1) <-> Cardiolipin (tetrahexadec-9-enoyl, n-C16:1) + Glycerol in the periplasm. Cardiolipin synthase (periplasmic, n-C16:1), encoded by WP_041728397.1.
- Cardiolipin (tetrahexadec-9-enoyl, n-C16:1) + H2O -> H+ + 1,2-dihexadec-9-enoyl-sn-glycerol 3-phosphate + Phosphatidylglycerol (dihexadec-9-enoyl, n-C16:1) in the periplasm. Cardiolipin hydrolase (periplasm, n-C16:1), no gene assigned.
- H2O + 1,2-dihexadec-9-enoyl-sn-glycerol 3-phosphate -> 1,2-Diacyl-sn-glycerol (dihexadec-9-enoyl, n-C16:1) + Phosphate in the periplasm. Phosphatidate phosphatase (periplasmic, n-C16:1), no gene assigned.
- H2O + 1,2-dihexadec-9-enoyl-sn-glycerol 3-phosphate -> 1-hexadec-9-enoyl-sn-glycerol 3-phosphate + H+ + Hexadecenoate (n-C16:1) in the periplasm. Phospholipase A2 (phosphatidate, n-C16:1) (periplasm), no gene assigned.
- 1-hexadec-9-enoyl-sn-glycerol 3-phosphate + H2O -> Glycerol 3-phosphate + H+ + Hexadecenoate (n-C16:1) in the periplasm. Lysophospholipase L1 (2-acylglycerophosphotidate, n-C16:1) (periplasm), encoded by WP_012611418.1 or WP_012613329.1.
- 2 Phosphatidylglycerol (dioctadecanoyl, n-C18:0) <-> Cardiolipin (tetraoctadecanoyl, n-C18:0) + Glycerol in the periplasm. Cardiolipin synthase (periplasmic, n-C18:0), encoded by WP_041728397.1.
- Cardiolipin (tetraoctadecanoyl, n-C18:0) + H2O -> H+ + 1,2-dioctadecanoyl-sn-glycerol 3-phosphate + Phosphatidylglycerol (dioctadecanoyl, n-C18:0) in the periplasm. Cardiolipin hydrolase (periplasm, n-C18:0), no gene assigned.
- H2O + 1,2-dioctadecanoyl-sn-glycerol 3-phosphate -> 1-octadecanoyl-sn-glycerol 3-phosphate + H+ + Octadecanoate (n-C18:0) in the periplasm. Phospholipase A2 (phosphatidate, n-C18:0) (periplasm) (EC 3.1.1.4), no gene assigned.
- 1-octadecanoyl-sn-glycerol 3-phosphate + H2O -> Glycerol 3-phosphate + H+ + Octadecanoate (n-C18:0) in the periplasm. Lysophospholipase L1 (2-acylglycerophosphotidate, n-C18:0) (periplasm) (EC 3.1.1.5), encoded by WP_012611418.1 or WP_012613329.1.
- 2 Phosphatidylglycerol (dioctadec-11-enoyl, n-C18:1) <-> Cardiolipin (tetraoctadec-11-enoyl, n-C18:1) + Glycerol in the periplasm. Cardiolipin synthase (periplasmic, n-C18:1), encoded by WP_041728397.1.
- Cardiolipin (tetraoctadec-11-enoyl, n-C18:1) + H2O -> H+ + 1,2-dioctadec-11-enoyl-sn-glycerol 3-phosphate + Phosphatidylglycerol (dioctadec-11-enoyl, n-C18:1) in the periplasm. Cardiolipin hydrolase (periplasm, n-C18:1), no gene assigned.
- H2O + 1,2-dioctadec-11-enoyl-sn-glycerol 3-phosphate -> 1,2-Diacyl-sn-glycerol (dioctadec-11-enoyl, n-C18:1) + Phosphate in the periplasm. Phosphatidate phosphatase (periplasmic, n-C18:1), no gene assigned.
- H2O + 1,2-dioctadec-11-enoyl-sn-glycerol 3-phosphate -> 1-octadec-11-enoyl-sn-glycerol 3-phosphate + H+ + Octadecenoate (n-C18:1) in the periplasm. Phospholipase A2 (phosphatidate, n-C18:1) (periplasm), no gene assigned.
- 1-octadec-11-enoyl-sn-glycerol 3-phosphate + H2O -> Glycerol 3-phosphate + H+ + Octadecenoate (n-C18:1) in the periplasm. Lysophospholipase L1 (2-acylglycerophosphotidate, n-C18:1) (periplasm), encoded by WP_012611418.1 or WP_012613329.1.
- H2O + Phosphatidylglycerophosphate (ditetradecanoyl, n-C14:0) -> Phosphatidylglycerol (ditetradecanoyl, n-C14:0) + Phosphate in the periplasm. Phosphatidylglycerol phosphate phosphatase (periplasm, n-C14:0), encoded by WP_015946215.1.
- H2O + Phosphatidylglycerophosphate (ditetradec-7-enoyl, n-C14:1) -> Phosphatidylglycerol (ditetradec-7-enoyl, n-C14:1) + Phosphate in the periplasm. Phosphatidylglycerol phosphate phosphatase (periplasm, n-C14:1), encoded by WP_015946215.1.
- H2O + Phosphatidylglycerophosphate (dihexadecanoyl, n-C16:0) -> Phosphatidylglycerol (dihexadecanoyl, n-C16:0) + Phosphate in the periplasm. Phosphatidylglycerol phosphate phosphatase (periplasm, n-C16:0) (EC 3.1.3.27), encoded by WP_015946215.1.
- H2O + Phosphatidylglycerophosphate (dihexadec-9-enoyl, n-C16:1) -> Phosphatidylglycerol (dihexadec-9-enoyl, n-C16:1) + Phosphate in the periplasm. Phosphatidylglycerol phosphate phosphatase (periplasm, n-C16:1) (EC 3.1.3.27), encoded by WP_015946215.1.
- H2O + Phosphatidylglycerophosphate (dioctadecanoyl, n-C18:0) -> Phosphatidylglycerol (dioctadecanoyl, n-C18:0) + Phosphate in the periplasm. Phosphatidylglycerol phosphate phosphatase (periplasm, n-C18:0) (EC 3.1.3.27), encoded by WP_015946215.1.
- H2O + Phosphatidylglycerophosphate (dioctadec-11-enoyl, n-C18:1) -> Phosphatidylglycerol (dioctadec-11-enoyl, n-C18:1) + Phosphate in the periplasm. Phosphatidylglycerol phosphate phosphatase (periplasm, n-C18:1) (EC 3.1.3.27), encoded by WP_015946215.1.
- H2O + Phosphatidylethanolamine (didodecanoyl, n-C12:0) -> 1-Acyl-sn-glycero-3-phosphoethanolamine (n-C12:0) + Dodecanoate (n-C12:0) + H+ in the periplasm. Phospholipase A2 (phosphatidylethanolamine, n-C12:0) (periplasm), no gene assigned.
- 1-Acyl-sn-glycero-3-phosphoethanolamine (n-C12:0) + H2O -> Dodecanoate (n-C12:0) + Sn-Glycero-3-phosphoethanolamine + H+ in the periplasm. Lysophospholipase L1 (2-acylglycerophosphoethanolamine, n-C12:0) (periplasm), encoded by WP_012611418.1 or WP_012613329.1.
- H2O + Phosphatidylethanolamine (ditetradecanoyl, n-C14:0) -> 1-Acyl-sn-glycero-3-phosphoethanolamine (n-C14:0) + H+ + Tetradecanoate (n-C14:0) in the periplasm. Phospholipase A2 (phosphatidylethanolamine, n-C14:0) (periplasm), no gene assigned.
- 1-Acyl-sn-glycero-3-phosphoethanolamine (n-C14:0) + H2O -> Sn-Glycero-3-phosphoethanolamine + H+ + Tetradecanoate (n-C14:0) in the periplasm. Lysophospholipase L1 (2-acylglycerophosphoethanolamine, n-C14:0) (periplasm), encoded by WP_012611418.1 or WP_012613329.1.
- H2O + Phosphatidylethanolamine (ditetradec-7-enoyl, n-C14:1) -> 1-Acyl-sn-glycero-3-phosphoethanolamine (n-C14:1) + H+ + Tetradecenoate (n-C14:1) in the periplasm. Phospholipase A2 (phosphatidylethanolamine, n-C14:1) (periplasm), no gene assigned.
- 1-Acyl-sn-glycero-3-phosphoethanolamine (n-C14:1) + H2O -> Sn-Glycero-3-phosphoethanolamine + H+ + Tetradecenoate (n-C14:1) in the periplasm. Lysophospholipase L1 (2-acylglycerophosphoethanolamine, n-C14:1) (periplasm), encoded by WP_012611418.1 or WP_012613329.1.
- H2O + Phosphatidylethanolamine (dihexadecanoyl, n-C16:0) -> 1-Acyl-sn-glycero-3-phosphoethanolamine (n-C16:0) + H+ + Hexadecanoate (n-C16:0) in the periplasm. Phospholipase A2 (phosphatidylethanolamine, n-C16:0) (periplasm), no gene assigned.
- 1-Acyl-sn-glycero-3-phosphoethanolamine (n-C16:0) + H2O -> Sn-Glycero-3-phosphoethanolamine + H+ + Hexadecanoate (n-C16:0) in the periplasm. Lysophospholipase L1 (2-acylglycerophosphoethanolamine, n-C16:0) (periplasm), encoded by WP_012611418.1 or WP_012613329.1.
- H2O + Phosphatidylethanolamine (dihexadec-9enoyl, n-C16:1) -> 1-Acyl-sn-glycero-3-phosphoethanolamine (n-C16:1) + H+ + Hexadecenoate (n-C16:1) in the periplasm. Phospholipase A2 (phosphatidylethanolamine, n-C16:1) (periplasm), no gene assigned.
- 1-Acyl-sn-glycero-3-phosphoethanolamine (n-C16:1) + H2O -> Sn-Glycero-3-phosphoethanolamine + H+ + Hexadecenoate (n-C16:1) in the periplasm. Lysophospholipase L1 (2-acylglycerophosphoethanolamine, n-C16:1) (periplasm), encoded by WP_012611418.1 or WP_012613329.1.
- H2O + Phosphatidylethanolamine (dioctadecanoyl, n-C18:0) -> 1-Acyl-sn-glycero-3-phosphoethanolamine (n-C18:0) + H+ + Octadecanoate (n-C18:0) in the periplasm. Phospholipase A2 (phosphatidylethanolamine, n-C18:0) (periplasm), no gene assigned.
- 1-Acyl-sn-glycero-3-phosphoethanolamine (n-C18:0) + H2O -> Sn-Glycero-3-phosphoethanolamine + H+ + Octadecanoate (n-C18:0) in the periplasm. Lysophospholipase L1 (2-acylglycerophosphoethanolamine, n-C18:0) (periplasm), encoded by WP_012611418.1 or WP_012613329.1.
- H2O + Phosphatidylethanolamine (dioctadec-11-enoyl, n-C18:1) -> 1-Acyl-sn-glycero-3-phosphoethanolamine (n-C18:1) + H+ + Octadecenoate (n-C18:1) in the periplasm. Phospholipase A2 (phosphatidylethanolamine, n-C18:1) (periplasm), no gene assigned.
- 1-Acyl-sn-glycero-3-phosphoethanolamine (n-C18:1) + H2O -> Sn-Glycero-3-phosphoethanolamine + H+ + Octadecenoate (n-C18:1) in the periplasm. Lysophospholipase L1 (2-acylglycerophosphoethanolamine, n-C18:1) (periplasm), encoded by WP_012611418.1 or WP_012613329.1.